Streptomycin biosynthesis - Sanguibacter sp. HDW7
KEGG pathway sanw00521
Organism: Sanguibacter sp. HDW7 (Prokaryotes > Bacteria > Actinomycetota > Sanguibacter)
Genes are placed on KEGG's reference pathway by orthology. The organism may not use every step.
Class: Metabolism > Biosynthesis of other secondary metabolites

Streptomycin is an aminocyclitol-aminoglycoside antibiotic produced by Streptomyces griseus. Streptomycin consists of aminocyclitol (streptidine), 6-deoxyhexose (streptose), and N-methyl-L-glucosamine moieties, which are formed by independent biosynthetic pathways. All of the moieties are derived from D-glucose. The streptidine moiety is synthesized via myo-inositol, which is then oxidized at C-1 and transaminated to give scyllo-inosamine. After phosphorylation, the compound is transamidinated by arginine. The same procedure is repeated at the C-3 position. The streptose moiety is made from D-glucose via a dTDP-glucose pathway. The exact biosynthetic route for the N-methyl-L-glucosamine moiety is unknown, though the biosynthetic gene cluster have been proposed.

[dTDP-L-Rha biosynthesis, Glc-1P => dTDP-L-Rha (module M00793, complete in this genome)]
1. D-Glucose 1-phosphate => dTDP-glucose. dTTP + D-Glucose 1-phosphate <=> Diphosphate + dTDP-glucose (R02328, EC 2.7.7.24). Catalysed by glucose-1-phosphate thymidylyltransferase: rfbA (G7063_12105).
2. dTDP-glucose => dTDP-4-oxo-6-deoxy-D-glucose. dTDP-glucose <=> dTDP-4-oxo-6-deoxy-D-glucose + H2O (R06513, EC 4.2.1.46). Catalysed by dTDP-glucose 4,6-dehydratase: rfbB (G7063_12040).
3. dTDP-4-oxo-6-deoxy-D-glucose <=> dTDP-4-dehydro-beta-L-rhamnose (R06514, EC 5.1.3.13). Catalysed by dTDP-4-dehydrorhamnose 3,5-epimerase: G7063_12035.
4. dTDP-4-dehydro-beta-L-rhamnose => dTDP-L-rhamnose. dTDP-L-rhamnose + NADP+ <=> dTDP-4-dehydro-beta-L-rhamnose + NADPH + H+ (R02777, EC 1.1.1.133). Catalysed by dTDP-4-dehydrorhamnose reductase: rfbD (G7063_12030).

[Further reactions]
  D-Glucose 1-phosphate <=> D-Glucose 6-phosphate (R08639, EC 5.4.2.2). Catalysed by phosphoglucomutase: G7063_00495.
  D-Glucose 6-phosphate <=> 1D-myo-Inositol 3-phosphate (R07324, EC 5.5.1.4). Catalysed by myo-inositol-1-phosphate synthase: G7063_14765.
  1D-myo-Inositol 3-phosphate => myo-Inositol. 1D-myo-Inositol 3-phosphate + H2O <=> myo-Inositol + Orthophosphate (R01187, EC 3.1.3.25). Catalysed by myo-inositol-1(or 4)-monophosphatase: G7063_08535.
  D-Glucose => D-Glucose 6-phosphate. ATP + D-Glucose <=> ADP + D-Glucose 6-phosphate (R00299, EC 2.7.1.2). Catalysed by glucokinase: G7063_00195, G7063_08735, G7063_11890, G7063_14445.

[Compounds on the reference map, across all species]
D-Glucose; D-Glucose 6-phosphate; D-Glucose 1-phosphate; myo-Inositol; Streptomycin; dTDP-4-dehydro-beta-L-rhamnose; 2,4,6/3,5-Pentahydroxycyclohexanone; dTDP-glucose; Streptidine 6-phosphate; Streptomycin 6-phosphate; 1-Amino-1-deoxy-scyllo-inositol; Dihydrostreptomycin 6-phosphate; 1-Amino-1-deoxy-scyllo-inositol 4-phosphate; 1-Guanidino-1-deoxy-scyllo-inositol 4-phosphate; 1D-1-Guanidino-3-amino-1,3-dideoxy-scyllo-inositol; dTDP-L-rhamnose; dTDP-L-dihydrostreptose; 1D-myo-Inositol 3-phosphate; 1-Guanidino-1-deoxy-scyllo-inositol; 1D-1-Guanidino-1-deoxy-3-dehydro-scyllo-inositol; O-(1->4)-alpha-L-Dihydrostreptosyl-streptidine 6-phosphate; NDP-N-methyl-L-glucosamine; N1-Amidinostreptamine 6-phosphate; dTDP-4-oxo-6-deoxy-D-glucose

[Modules complete in this genome]
  dTDP-L-Rha biosynthesis, Glc-1P => dTDP-L-Rha (M00793)

[Related pathways]
  Polyketide sugar unit biosynthesis
